# Cell cycle organisation > organelle division > plastid division > dynamin-like protein (ARC5)

Organism: Brassica rapa
Source: MapMan bin assignment (PLAZA 5.0)

Genes assigned to this bin (1):
- BraA01t03580Z

Identifier: 13.6.1.3
Parent bin: Cell cycle organisation > organelle division > plastid division
